RNA processing > organelle machinery > pre-mRNA splicing > plastidial RNA splicing > group-II intron splicing > basal splicing factor (RH3)
Chenopodium quinoa, MapMan bin assignment (PLAZA 5.0)

Identifier: 16.11.4.1.1.5
Parent bin: RNA processing > organelle machinery > pre-mRNA splicing > plastidial RNA splicing > group-II intron splicing

Genes assigned to this bin (2):
- AUR62017865
- LOC110681964 (DEAD-box ATP-dependent RNA helicase 3, chloroplastic-like)
